Organism: Chenopodium quinoa

Inferred computationally, by protein orthology, from the curated rice pathway; names of forms and residue numbers follow that pathway's proteins.

Steps in order:

Step 1. 4,4-dimethyl-5alpha-cholesta-8,24-dien-3-beta-ol+NAD(P)H+O2->4alpha-hydroxymethyl-4beta-methyl-5alpha-cholesta-8,24-dien-3beta-ol+NAD(P)++H2O
4,4-dimethyl-5alpha-cholesta-8,24-dien-3-beta-ol + NAD(P)H + O2 => 4alpha-hydroxymethyl-4beta-methyl-5alpha-cholesta-8,24-dien-3beta-ol + NAD(P)+ + H2O
Takes place in: cytosol
Where:
  NAD(P)H = any of NADH, NADPH
  NAD(P)+ = any of NAD+, NADP+
Next: step 2

Step 2. 4alpha-hydroxymethyl-4beta-methyl-5alpha-cholesta-8,24-dien-3beta-ol+NAD(P)H+O2->4alpha-formyl-4beta-methyl-5alpha-cholesta-8,24-dien-3beta-ol+NAD(P)++H2O
4alpha-hydroxymethyl-4beta-methyl-5alpha-cholesta-8,24-dien-3beta-ol + O2 + NAD(P)H => 4alpha-formyl-4beta-methyl-5alpha-cholesta-8,24-dien-3beta-ol + NAD(P)+ + 2 H2O
Takes place in: cytosol
Next: step 3

Step 3. 4alpha-formyl-4beta-methyl-5alpha-cholesta-8,24-dien-3beta-ol+NAD(P)H+O2->4alpha-carboxy-4beta-methyl-5alpha-cholesta-8,24-dien-3beta-ol+NAD(P)++H2O
4alpha-formyl-4beta-methyl-5alpha-cholesta-8,24-dien-3beta-ol + NAD(P)H + O2 => 4alpha-carboxy-4beta-methyl-5alpha-cholesta-8,24-dien-3beta-ol + NAD(P)+ + H2O
Takes place in: cytosol
Catalysed by: Homologues of fatty acid hydroxylase (LOC_OS11G48020.1), C-4 methylsterol oxidase activity (EC 1.14.18.9)
Where:
  Homologues of fatty acid hydroxylase (LOC_OS11G48020.1) = any of LOC110688354, LOC110683366

Step 4. 4-alpha-methyl zymosterol+NAD(P)H+O2->4alpha-hydroxymethyl-5alpha-cholesta-8,24-dien-3beta-ol+NAD(P)++H2O
4-alpha-methyl zymosterol + NAD(P)H + O2 => 4alpha-hydroxymethyl-5alpha-cholesta-8,24-dien-3beta-ol + NAD(P)+ + H2O
Takes place in: cytosol
Next: step 5

Step 5. 4alpha-hydroxymethyl-5alpha-cholesta-8,24-dien-3beta-ol+NAD(P)H+O2->4alpha-formyl-5alpha-cholesta-8,24-dien-3beta-ol+NAD(P)++H2O
4alpha-hydroxymethyl-5alpha-cholesta-8,24-dien-3beta-ol + NAD(P)H + O2 => 4alpha-formyl-5alpha-cholesta-8,24-dien-3beta-ol + NAD(P)+ + 2 H2O
Takes place in: cytosol
Next: step 6

Step 6. 4alpha-formyl-5alpha-cholesta-8,24-dien-3beta-ol+NAD(P)H+O2->4alpha-carboxy-5alpha-cholesta-8,24-dien-3beta-ol+NAD(P)++H2O
4alpha-formyl-5alpha-cholesta-8,24-dien-3beta-ol + NAD(P)H + O2 => 4alpha-carboxy-5alpha-cholesta-8,24-dien-3beta-ol + NAD(P)+ + H2O
Takes place in: cytosol

Step 7. Farnesyl-diphosphate farnesyltransferase
FAPP => PPi + PSQPP
Takes place in: cytosol
Catalysed by: Homologues of squalene synthetase (LOC_OS07G10130.1), obsolete farnesyl-diphosphate farnesyltransferase activity (EC 2.5.1.21)
Where:
  FAPP = 2-trans,6-trans-farnesyl diphosphate(3-)
  PSQPP = presqualene diphosphate
  Homologues of squalene synthetase (LOC_OS07G10130.1) = any of AUR62016811, LOC110705161
Next: step 8

Step 8. presqualene diphosphate+NAD(P)H->squalene+NAD(P)++diphosphate
PSQPP + NAD(P)H => SQNE + NAD(P)+ + PPi
Takes place in: cytosol
Catalysed by: Homologues of squalene synthetase (LOC_OS07G10130.1), obsolete farnesyl-diphosphate farnesyltransferase activity (EC 2.5.1.21)
Where:
  SQNE = squalene

Participating genes (4): AUR62016811, LOC110683366, LOC110688354, LOC110705161

Pathway: Cholesterol biosynthesis III (via desmosterol)
Plant Reactome R-CQI-1119439; GO: obsolete cholesterol biosynthetic process via desmosterol (GO:0033489)

Part of: Fatty acid and lipid metabolism